Organism: Populus trichocarpa
Source: MapMan bin assignment (PLAZA 5.0)

Genes assigned to this bin (1):
- LOC7472092 (signal recognition particle 43 kDa protein, chloroplastic)

MapMan bin: Protein translocation > chloroplast > thylakoid membrane SRP insertion system > SRP43-SRP54 transit complex > component cpSRP43
Identifier: 23.1.7.3.1
Parent bin: Protein translocation > chloroplast > thylakoid membrane SRP insertion system > SRP43-SRP54 transit complex
